Target: Arx
Organism: Mus musculus (translated from human by orthology)
Identifier: O35085
Protein name: Homeobox protein ARX

Regulation collected from pathway and interaction resources:
1. Prkca activates Arx [PhosphoSite, REACH, SIGNOR, Sparser; PMID 30419043, 32608477]
2. Dlx2 (Homeobox protein DLX-2) induces transcription of Arx [SIGNOR; PMID 18923043]
3. Phosphorylation at Ser266 by Prkaca [PhosphoSite]